Organism: Chenopodium quinoa
Source: MapMan bin assignment (MapMan store resource 546)

Family (10):
aur62005112-ra, aur62024750-ra, aur62003491-ra, aur62017691-ra, aur62000934-ra, aur62005035-ra, aur62000862-ra, aur62017800-ra, aur62015923-ra, aur62015223-ra

Family (59):
aur62001864-ra, aur62001873-ra, aur62001874-ra, aur62001875-ra, aur62001876-ra, aur62003573-ra, aur62004319-ra, aur62008393-ra, aur62008394-ra, aur62008401-ra, aur62009395-ra, aur62009662-ra, aur62009672-ra, aur62009673-ra, aur62009707-ra, aur62009709-ra, aur62010780-ra, aur62010781-ra, aur62010783-ra, aur62012313-ra, aur62012322-ra, aur62012622-ra, aur62016085-ra, aur62017888-ra, aur62018573-ra,
aur62019779-ra, aur62019780-ra, aur62019781-ra, aur62020843-ra, aur62021295-ra, aur62021694-ra, aur62021702-ra, aur62021703-ra, aur62022028-ra, aur62022029-ra, aur62022953-ra, aur62022962-ra, aur62022963-ra, aur62023078-ra, aur62023671-ra, aur62026010-ra, aur62026204-ra, aur62026390-ra, aur62026694-ra, aur62027069-ra, aur62027477-ra, aur62027601-ra, aur62030239-ra, aur62030910-ra, aur62033325-ra,
aur62033334-ra, aur62033999-ra, aur62036236-ra, aur62036238-ra, aur62041754-ra, aur62041755-ra, aur62043297-ra, aur62043892-ra, aur62044447-ra

MapMan bin: Solute transport > carrier-mediated transport > CPA superfamily
Identifier: 24.2.8
Parent bin: Solute transport > carrier-mediated transport
Child terms with annotated genes: Solute transport > carrier-mediated transport > CPA superfamily > CPA-1 family (10); Solute transport > carrier-mediated transport > CPA superfamily > CPA-2 family (59)
